beta-Lactam resistance - Oxynema aestuarii
KEGG pathway oxy01501
Organism: Oxynema aestuarii (Prokaryotes > Bacteria > Cyanobacteriota > Oxynema)
Projected from a reference pathway through KEGG orthologs, so not all of it need apply to this organism.
Class: Human Diseases > Drug resistance: antimicrobial

The beta-lactam antibiotics are the most widely used group of antibiotics, which exert their effect by interfering with the structural crosslinking of peptidoglycans in bacterial cell walls. Over the past decades, a rapid increase in the number of beta-lactam-resistant clinical isolates is observed. Bacterial resistance to beta-lactam antibiotics can be achieved by any of the following strategies: producing inactivating enzymes called beta-lactamases, altering the beta-lactam targets of penicillin-binding proteins (PBPs), reducing transport of beta-lactams into the periplasmic space via changes in porins, and using the mechanisms for exclusion of beta-lactams by way of efflux pumps. Resistance may result from intrinsic properties of organisms, through gene mutations, and through plasmid- and transposon-specified genes.

## Interactions and regulation (reference wiring, genes placed by orthology)
Key: -> activation, -| inhibition, => induced expression, =| repressed expression, --- binding, -+- dissociation, ..> indirect effect, -/- lost interaction, ... state change.
HCG48_00590 [ampC] -| beta-Lactam antibiotics
beta-Lactam antibiotics -> HCG48_07925 [ampG] (indirect effect)

## Genes
HCG48_07925: AmpG family muropeptide MFS transporter [K08218]
HCG48_00590: beta-lactamase family protein [K01467; EC 3.5.2.6]
